EMBL GEMs Microtetraspora glauca NRRL B 3735: Amino acids and related molecules
Organism: Microtetraspora glauca NRRL B 3735
8 reactions and 7 genes.
The model file names no subsystems; reactions are grouped by the subsystem or pathway that their identifiers have in BiGG, VMH, KEGG or MetaCyc, so a group may be only a fragment of its pathway.

- D-Alanyl-D-alanine + H2O → 2 D-Alanine in the extracellular space. D alanyl aminopeptidase (EC 3.4.13.22), encoded by WP_030497095.1.
- (R)-2,3-Dihydroxy-3-methylpentanoate → H2O + R 2 Oxo 3 methylpentanoate in the cytosol. Dihydroxy acid dehydratase  2 3 dihydroxy 3 methylpentanoate, encoded by WP_030497377.1.
- H2O + L-Isoleucine + Nicotinamide adenine dinucleotide ⇌ H+ + Nicotinamide adenine dinucleotide - reduced + Ammonium + R 2 Oxo 3 methylpentanoate in the cytosol. Isoleucine dehydrogenase (EC 1.4.1.20, 1.4.1.9), encoded by WP_030496503.1.
- Reduced glutathione + H2O ⇌ Cys-Gly + L-Glutamate in the extracellular space. Gamma glutamyltransferase (EC 3.4.19, 3.4.19.13), encoded by WP_030496459.1.
- H2O + 4-Imidazolone-5-propanoate → N-Formimidoyl-L-glutamate in the cytosol. Imidazolonepropionase (EC 3.5.2, 3.5.2.7), encoded by WP_030496730.1.
- L-Cysteine + H2O → H+ + Hydrogen sulfide + Ammonium + Pyruvate in the cytosol. Tryptophanase  L cysteine (EC 4.4.1.1, 4.4.1.28, 4.4.1.8), encoded by WP_030496616.1.
- 2-Oxoglutarate + L Ornithine → L-Glutamate + L-Glutamate 5-semialdehyde in the cytosol. Ornithine transaminase (EC 2.6.1.13), encoded by WP_030494359.1.
- N2-Acetyl-L-ornithine + L-Glutamate ⇌ N-Acetyl-L-glutamate + L Ornithine in the cytosol. Ornithine transacetylase (EC 2.3.1.35), no gene assigned.

Genes: WP_030497095.1, WP_030497377.1, WP_030496459.1, WP_030496503.1, WP_030496730.1, WP_030494359.1, WP_030496616.1